A KEGG organism pathway
Organism: Corynebacterium jeddahense (Prokaryotes > Bacteria > Actinomycetota > Corynebacterium)
Derived from the reference map by orthology, which does not show that the pathway is active here.
Only part of this genome's gene assignments is listed here.

Genes
rnc (CJEDD_07960): ribonuclease III [K03685; EC 3.1.26.3]
orn (CJEDD_09640): oligoribonuclease [K13288; EC 3.1.-.-]

The pathway described above: Ribosome biogenesis in eukaryotes - Corynebacterium jeddahense
KEGG pathway cjh03008
Class: Genetic Information Processing > Translation
